Organism: Desulfonema ishimotonii. Proteins placed by automatic annotation (unreviewed entries).

Sub-pathway: L-seryl-tRNA(Sec) from L-serine and tRNA(Sec)
Step 1 of 1: serine--tRNA ligase (EC 6.1.1.11). Genes: serS (DENIS_4706, A0A401G386)
  tRNA(Sec) + L-serine + ATP = L-seryl-tRNA(Sec) + AMP + diphosphate + H(+) [RHEA:42580]
  tRNA(Ser) + L-serine + ATP = L-seryl-tRNA(Ser) + AMP + diphosphate + H(+) [RHEA:12292]

Sub-pathway: selenocysteinyl-tRNA(Sec) from L-seryl-tRNA(Sec) (bacterial route)
Step 1 of 1: L-seryl-tRNA(Sec) selenium transferase (EC 2.9.1.1). Genes: selA (DENIS_4101, A0A401G1L6)
  L-seryl-tRNA(Sec) + selenophosphate + H(+) = L-selenocysteinyl-tRNA(Sec) + phosphate [RHEA:22728]

Pathway: selenocysteinyl-tRNA(Sec) biosynthesis (aminoacyl-trna biosynthesis) in Desulfonema ishimotonii.
